Organism: Lachancea meyersii CBS 8951. Proteins placed by automatic annotation (unreviewed entries).

Sub-pathway: lanosterol from farnesyl diphosphate
Step 1 of 3: squalene synthase (EC 2.5.1.21). Genes: LAME_0G06304G (A0A1G4K7L0)
  2 (2E,6E)-farnesyl diphosphate + NADPH + H(+) = squalene + 2 diphosphate + NADP(+) [RHEA:32295]
  2 (2E,6E)-farnesyl diphosphate + NADH + H(+) = squalene + 2 diphosphate + NAD(+) [RHEA:32299]
Step 2 of 3: squalene monooxygenase (EC 1.14.14.17). Genes: LAME_0C03466G (A0A1G4J0H8)
  squalene + reduced [NADPH--hemoprotein reductase] + O2 = (S)-2,3-epoxysqualene + oxidized [NADPH--hemoprotein reductase] + H2O + H(+) [RHEA:25282]

Pathway: lanosterol biosynthesis (terpene metabolism) in Lachancea meyersii CBS 8951.
